A KEGG organism pathway
Organism: Alnus glutinosa (common alder) (Eukaryotes > Plants > Eudicots > Birch family) (part 2 of 3)
The steps and any description are KEGG's general ones. This genome's genes are matched to them by orthology.

[Genes]
- 133856140: 5.8S ribosomal RNA [K01986]
- 133856141: 5.8S ribosomal RNA [K01986]
- 133856142: 5.8S ribosomal RNA [K01986]
- 133856143: 5.8S ribosomal RNA [K01986]
- 133856144: 5.8S ribosomal RNA [K01986]
- 133856145: 5.8S ribosomal RNA [K01986]
- 133856146: 5.8S ribosomal RNA [K01986]
- 133856147: 5.8S ribosomal RNA [K01986]
- 133856148: 5.8S ribosomal RNA [K01986]
- 133856149: 5.8S ribosomal RNA [K01986]
- 133856150: 5.8S ribosomal RNA [K01986]
- 133856151: 5.8S ribosomal RNA [K01986]
- 133856152: 5.8S ribosomal RNA [K01986]
- 133856153: 5.8S ribosomal RNA [K01986]
- 133856154: 5.8S ribosomal RNA [K01986]
- 133856155: 5.8S ribosomal RNA [K01986]
- 133856156: 5.8S ribosomal RNA [K01986]
- 133856157: 5.8S ribosomal RNA [K01986]
- 133856158: 5.8S ribosomal RNA [K01986]
- 133856159: 5.8S ribosomal RNA [K01986]
- 133856160: 5.8S ribosomal RNA [K01986]
- 133856161: 5.8S ribosomal RNA [K01986]
- 133856162: 5.8S ribosomal RNA [K01986]
- 133856163: 5.8S ribosomal RNA [K01986]
- 133856164: 5.8S ribosomal RNA [K01986]
- 133856166: 5.8S ribosomal RNA [K01986]
- 133856167: 5.8S ribosomal RNA [K01986]
- 133856168: 5.8S ribosomal RNA [K01986]
- 133856169: 5.8S ribosomal RNA [K01986]
- 133856170: 5.8S ribosomal RNA [K01986]
- 133856171: 5.8S ribosomal RNA [K01986]
- 133856172: 5.8S ribosomal RNA [K01986]
- 133856173: 5.8S ribosomal RNA [K01986]
- 133856174: 5.8S ribosomal RNA [K01986]
- 133856175: 5.8S ribosomal RNA [K01986]
- 133856176: 5.8S ribosomal RNA [K01986]
- 133856177: 5.8S ribosomal RNA [K01986]
- 133856178: 5.8S ribosomal RNA [K01986]
- 133856179: 5.8S ribosomal RNA [K01986]
- 133856180: 5.8S ribosomal RNA [K01986]
- 133856182: 5.8S ribosomal RNA [K01986]
- 133856183: 5.8S ribosomal RNA [K01986]
- 133856184: 5.8S ribosomal RNA [K01986]
- 133856185: 5.8S ribosomal RNA [K01986]
- 133856186: 5.8S ribosomal RNA [K01986]
- 133856187: 5.8S ribosomal RNA [K01986]
- 133856188: 5.8S ribosomal RNA [K01986]
- 133856189: 5.8S ribosomal RNA [K01986]
- 133856190: 5.8S ribosomal RNA [K01986]
- 133856191: 5.8S ribosomal RNA [K01986]
- 133856192: 5.8S ribosomal RNA [K01986]
- 133856193: 5.8S ribosomal RNA [K01986]
- 133856194: 5.8S ribosomal RNA [K01986]
- 133856195: 5.8S ribosomal RNA [K01986]
- 133856196: 5.8S ribosomal RNA [K01986]
- 133856197: 5.8S ribosomal RNA [K01986]
- 133856198: 5.8S ribosomal RNA [K01986]
- 133856199: 5.8S ribosomal RNA [K01986]
- 133856200: 5.8S ribosomal RNA [K01986]
- 133856201: 5.8S ribosomal RNA [K01986]
- 133856202: 5.8S ribosomal RNA [K01986]
- 133856203: 5.8S ribosomal RNA [K01986]
- 133856204: 5.8S ribosomal RNA [K01986]
- 133856205: 5.8S ribosomal RNA [K01986]
- 133856206: 5.8S ribosomal RNA [K01986]
- 133856208: 5.8S ribosomal RNA [K01986]
- 133856209: 5.8S ribosomal RNA [K01986]
- 133856210: 5.8S ribosomal RNA [K01986]
- 133856211: 5.8S ribosomal RNA [K01986]
- 133856212: 5.8S ribosomal RNA [K01986]
- 133856213: 5.8S ribosomal RNA [K01986]
- 133856214: 5.8S ribosomal RNA [K01986]
- 133856215: 5.8S ribosomal RNA [K01986]
- 133856216: 5.8S ribosomal RNA [K01986]
- 133856217: 5.8S ribosomal RNA [K01986]
- 133856218: 5.8S ribosomal RNA [K01986]
- 133856219: 5.8S ribosomal RNA [K01986]
- 133856220: 5.8S ribosomal RNA [K01986]
- 133856221: 5.8S ribosomal RNA [K01986]
- 133856222: 5.8S ribosomal RNA [K01986]
- 133856223: 5.8S ribosomal RNA [K01986]
- 133856224: 5.8S ribosomal RNA [K01986]
- 133856225: 5.8S ribosomal RNA [K01986]
- 133856226: 5.8S ribosomal RNA [K01986]
- 133856227: 5.8S ribosomal RNA [K01986]
- 133856228: 5.8S ribosomal RNA [K01986]
- 133856229: 5.8S ribosomal RNA [K01986]
- 133856230: 5.8S ribosomal RNA [K01986]
- 133856231: 5.8S ribosomal RNA [K01986]
- 133856232: 5.8S ribosomal RNA [K01986]
- 133856235: 5.8S ribosomal RNA [K01986]
- 133856236: 5.8S ribosomal RNA [K01986]
- 133856237: 5.8S ribosomal RNA [K01986]
- 133856238: 5.8S ribosomal RNA [K01986]
- 133856239: 5.8S ribosomal RNA [K01986]
- 133856240: 5.8S ribosomal RNA [K01986]
- 133856241: 5.8S ribosomal RNA [K01986]
- 133856242: 5.8S ribosomal RNA [K01986]
- 133856243: 5.8S ribosomal RNA [K01986]
- 133856244: 5.8S ribosomal RNA [K01986]
- 133856245: 5.8S ribosomal RNA [K01986]
- 133856246: 5.8S ribosomal RNA [K01986]
- 133856247: 5.8S ribosomal RNA [K01986]
- 133856248: 5.8S ribosomal RNA [K01986]
- 133856249: 5.8S ribosomal RNA [K01986]
- 133856251: 5.8S ribosomal RNA [K01986]
- 133856252: 5.8S ribosomal RNA [K01986]
- 133856253: 5.8S ribosomal RNA [K01986]
- 133856254: 5.8S ribosomal RNA [K01986]
- 133856255: 5.8S ribosomal RNA [K01986]
- 133856256: 5.8S ribosomal RNA [K01986]
- 133856257: 5.8S ribosomal RNA [K01986]
- 133856258: 5.8S ribosomal RNA [K01986]
- 133856259: 5.8S ribosomal RNA [K01986]
- 133856260: 5.8S ribosomal RNA [K01986]
- 133856261: 5.8S ribosomal RNA [K01986]
- 133856262: 5.8S ribosomal RNA [K01986]
- 133856263: 5.8S ribosomal RNA [K01986]
- 133856264: 5.8S ribosomal RNA [K01986]
- 133856265: 5.8S ribosomal RNA [K01986]
- 133856267: 5.8S ribosomal RNA [K01986]
- 133856268: 5.8S ribosomal RNA [K01986]
- 133856269: 5.8S ribosomal RNA [K01986]
- 133856270: 5.8S ribosomal RNA [K01986]
- 133856271: 5.8S ribosomal RNA [K01986]
- 133856272: 5.8S ribosomal RNA [K01986]
- 133856273: 5.8S ribosomal RNA [K01986]
- 133856274: 5.8S ribosomal RNA [K01986]
- 133856275: 5.8S ribosomal RNA [K01986]
- 133856276: 5.8S ribosomal RNA [K01986]
- 133856277: 5.8S ribosomal RNA [K01986]
- 133856278: 5.8S ribosomal RNA [K01986]
- 133856279: 5.8S ribosomal RNA [K01986]
- 133856280: 5.8S ribosomal RNA [K01986]
- 133856281: 5.8S ribosomal RNA [K01986]
- 133856282: 5.8S ribosomal RNA [K01986]
- 133856283: 5.8S ribosomal RNA [K01986]
- 133856284: 5.8S ribosomal RNA [K01986]
- 133856285: 5.8S ribosomal RNA [K01986]
- 133856286: 5.8S ribosomal RNA [K01986]
- 133856287: 5.8S ribosomal RNA [K01986]
- 133856288: 5.8S ribosomal RNA [K01986]
- 133856289: 5.8S ribosomal RNA [K01986]
- 133856290: 5.8S ribosomal RNA [K01986]
- 133856291: 5.8S ribosomal RNA [K01986]
- 133856292: 5.8S ribosomal RNA [K01986]
- 133856293: 5.8S ribosomal RNA [K01986]
- 133856294: 5.8S ribosomal RNA [K01986]
- 133856295: 5.8S ribosomal RNA [K01986]
- 133856296: 5.8S ribosomal RNA [K01986]
- 133856297: 5.8S ribosomal RNA [K01986]
- 133856298: 5.8S ribosomal RNA [K01986]
- 133856299: 5.8S ribosomal RNA [K01986]
- 133856300: 5.8S ribosomal RNA [K01986]
- 133856301: 5.8S ribosomal RNA [K01986]
- 133856302: 5.8S ribosomal RNA [K01986]
- 133856303: 5.8S ribosomal RNA [K01986]
- 133856304: 5.8S ribosomal RNA [K01986]
- 133856305: 5.8S ribosomal RNA [K01986]
- 133856306: 5.8S ribosomal RNA [K01986]
- 133856308: 5.8S ribosomal RNA [K01986]
- 133856309: 5.8S ribosomal RNA [K01986]
- 133856310: 5.8S ribosomal RNA [K01986]
- 133856311: 5.8S ribosomal RNA [K01986]
- 133856312: 5.8S ribosomal RNA [K01986]
- 133856313: 5.8S ribosomal RNA [K01986]
- 133856314: 5.8S ribosomal RNA [K01986]
- 133856315: 5.8S ribosomal RNA [K01986]
- 133856316: 5.8S ribosomal RNA [K01986]
- 133856317: 5.8S ribosomal RNA [K01986]
- 133856318: 5.8S ribosomal RNA [K01986]
- 133856319: 5.8S ribosomal RNA [K01986]
- 133856320: 5.8S ribosomal RNA [K01986]
- 133856321: 5.8S ribosomal RNA [K01986]
- 133856322: 5.8S ribosomal RNA [K01986]
- 133856324: 5.8S ribosomal RNA [K01986]
- 133856325: 5.8S ribosomal RNA [K01986]
- 133856326: 5.8S ribosomal RNA [K01986]
- 133856327: 5.8S ribosomal RNA [K01986]
- 133856328: 5.8S ribosomal RNA [K01986]
- 133856329: 5.8S ribosomal RNA [K01986]
- 133856330: 5.8S ribosomal RNA [K01986]
- 133856331: 5.8S ribosomal RNA [K01986]
- 133856332: 5.8S ribosomal RNA [K01986]
- 133856333: 5.8S ribosomal RNA [K01986]
- 133856334: 5.8S ribosomal RNA [K01986]
- 133856335: 5.8S ribosomal RNA [K01986]
- 133856336: 5.8S ribosomal RNA [K01986]
- 133856337: 5.8S ribosomal RNA [K01986]
- 133856338: 5.8S ribosomal RNA [K01986]
- 133856340: 5.8S ribosomal RNA [K01986]
- 133856341: 5.8S ribosomal RNA [K01986]
- 133856342: 5.8S ribosomal RNA [K01986]
- 133856343: 5.8S ribosomal RNA [K01986]
- 133856344: 5.8S ribosomal RNA [K01986]
- 133856345: 5.8S ribosomal RNA [K01986]
- 133856346: 5.8S ribosomal RNA [K01986]
- 133856347: 5.8S ribosomal RNA [K01986]
- 133856348: 5.8S ribosomal RNA [K01986]
- 133856349: 5.8S ribosomal RNA [K01986]
- 133856350: 5.8S ribosomal RNA [K01986]
- 133856351: 5.8S ribosomal RNA [K01986]
- 133856352: 5.8S ribosomal RNA [K01986]
- 133856353: 5.8S ribosomal RNA [K01986]
- 133856354: 5.8S ribosomal RNA [K01986]
- 133856356: 5.8S ribosomal RNA [K01986]
- 133856357: 5.8S ribosomal RNA [K01986]
- 133856358: 5.8S ribosomal RNA [K01986]
- 133856359: 5.8S ribosomal RNA [K01986]
- 133856360: 5.8S ribosomal RNA [K01986]
- 133856361: 5.8S ribosomal RNA [K01986]
- 133856362: 5.8S ribosomal RNA [K01986]
- 133856363: 5.8S ribosomal RNA [K01986]
- 133856364: 5.8S ribosomal RNA [K01986]
- 133856365: 5.8S ribosomal RNA [K01986]
- 133856366: 5.8S ribosomal RNA [K01986]
- 133856367: 5.8S ribosomal RNA [K01986]
- 133856368: 5.8S ribosomal RNA [K01986]
- 133856369: 5.8S ribosomal RNA [K01986]
- 133856370: 5.8S ribosomal RNA [K01986]
- 133856371: 5.8S ribosomal RNA [K01986]
- 133856372: 5.8S ribosomal RNA [K01986]
- 133856373: 5.8S ribosomal RNA [K01986]
- 133856374: 5.8S ribosomal RNA [K01986]
- 133856375: 5.8S ribosomal RNA [K01986]
- 133856376: 5.8S ribosomal RNA [K01986]
- 133856377: 5.8S ribosomal RNA [K01986]
- 133856378: 5.8S ribosomal RNA [K01986]
- 133856379: 5.8S ribosomal RNA [K01986]
- 133856380: 5.8S ribosomal RNA [K01986]
- 133856381: 5.8S ribosomal RNA [K01986]
- 133856382: 5.8S ribosomal RNA [K01986]
- 133856383: 5.8S ribosomal RNA [K01986]
- 133856384: 5.8S ribosomal RNA [K01986]
- 133856385: 5.8S ribosomal RNA [K01986]
- 133856386: 5.8S ribosomal RNA [K01986]
- 133856387: 5.8S ribosomal RNA [K01986]
- 133856388: 5.8S ribosomal RNA [K01986]
- 133856389: 5.8S ribosomal RNA [K01986]
- 133856390: 5.8S ribosomal RNA [K01986]
- 133856393: 5.8S ribosomal RNA [K01986]
- 133856394: 5.8S ribosomal RNA [K01986]
- 133856395: 5.8S ribosomal RNA [K01986]
- 133856396: 5.8S ribosomal RNA [K01986]
- 133856397: 5.8S ribosomal RNA [K01986]
- 133856398: 5.8S ribosomal RNA [K01986]
- 133856399: 5.8S ribosomal RNA [K01986]
- 133856400: 5.8S ribosomal RNA [K01986]
- 133856401: 5.8S ribosomal RNA [K01986]
- 133856402: 5.8S ribosomal RNA [K01986]
- 133856403: 5.8S ribosomal RNA [K01986]
- 133856404: 5.8S ribosomal RNA [K01986]
- 133856405: 5.8S ribosomal RNA [K01986]
- 133856406: 5.8S ribosomal RNA [K01986]
- 133856407: 5.8S ribosomal RNA [K01986]
- 133856408: 5.8S ribosomal RNA [K01986]
- 133856409: 5.8S ribosomal RNA [K01986]
- 133856410: 5.8S ribosomal RNA [K01986]
- 133856411: 5.8S ribosomal RNA [K01986]
- 133856412: 5.8S ribosomal RNA [K01986]
- 133856413: 5.8S ribosomal RNA [K01986]
- 133856414: 5.8S ribosomal RNA [K01986]
- 133856415: 5.8S ribosomal RNA [K01986]
- 133856416: 5.8S ribosomal RNA [K01986]
- 133856417: 5.8S ribosomal RNA [K01986]
- 133856419: 5.8S ribosomal RNA [K01986]
- 133872081: 5.8S ribosomal RNA [K01986]
- 133855585: 28S ribosomal RNA [K01982]
- 133855586: 28S ribosomal RNA [K01982]
- 133855588: 28S ribosomal RNA [K01982]
- 133855589: 28S ribosomal RNA [K01982]
- 133855590: 28S ribosomal RNA [K01982]
- 133855591: 28S ribosomal RNA [K01982]
- 133855592: 28S ribosomal RNA [K01982]
- 133855593: 28S ribosomal RNA [K01982]
- 133855594: 28S ribosomal RNA [K01982]
- 133855595: 28S ribosomal RNA [K01982]
- 133855596: 28S ribosomal RNA [K01982]
- 133855597: 28S ribosomal RNA [K01982]
- 133855600: 28S ribosomal RNA [K01982]
- 133855601: 28S ribosomal RNA [K01982]
- 133855602: 28S ribosomal RNA [K01982]
- 133855603: 28S ribosomal RNA [K01982]
- 133855604: 28S ribosomal RNA [K01982]
- 133855605: 28S ribosomal RNA [K01982]
- 133855606: 28S ribosomal RNA [K01982]
- 133855607: 28S ribosomal RNA [K01982]
- 133855608: 28S ribosomal RNA [K01982]
- 133855609: 28S ribosomal RNA [K01982]
- 133855611: 28S ribosomal RNA [K01982]
- 133855612: 28S ribosomal RNA [K01982]
- 133855613: 28S ribosomal RNA [K01982]
- 133855615: 28S ribosomal RNA [K01982]
- 133855616: 28S ribosomal RNA [K01982]
- 133855617: 28S ribosomal RNA [K01982]
- 133855618: 28S ribosomal RNA [K01982]
- 133855619: 28S ribosomal RNA [K01982]
- 133855620: 28S ribosomal RNA [K01982]
- 133855621: 28S ribosomal RNA [K01982]
- 133855623: 28S ribosomal RNA [K01982]
- 133855624: 28S ribosomal RNA [K01982]
- 133855625: 28S ribosomal RNA [K01982]
- 133855626: 28S ribosomal RNA [K01982]
- 133855627: 28S ribosomal RNA [K01982]
- 133855628: 28S ribosomal RNA [K01982]
- 133855629: 28S ribosomal RNA [K01982]
- 133855631: 28S ribosomal RNA [K01982]
- 133855632: 28S ribosomal RNA [K01982]
- 133855633: 28S ribosomal RNA [K01982]
- 133855635: 28S ribosomal RNA [K01982]
- 133855636: 28S ribosomal RNA [K01982]
- 133855637: 28S ribosomal RNA [K01982]
- 133855638: 28S ribosomal RNA [K01982]
- 133855639: 28S ribosomal RNA [K01982]
- 133855640: 28S ribosomal RNA [K01982]
- 133855641: 28S ribosomal RNA [K01982]
- 133855642: 28S ribosomal RNA [K01982]
- 133855643: 28S ribosomal RNA [K01982]
- 133855644: 28S ribosomal RNA [K01982]
- 133855647: 28S ribosomal RNA [K01982]
- 133855648: 28S ribosomal RNA [K01982]
- 133855649: 28S ribosomal RNA [K01982]
- 133855650: 28S ribosomal RNA [K01982]
- 133855651: 28S ribosomal RNA [K01982]
- 133855652: 28S ribosomal RNA [K01982]
- 133855653: 28S ribosomal RNA [K01982]
- 133855654: 28S ribosomal RNA [K01982]
- 133855655: 28S ribosomal RNA [K01982]
- 133855656: 28S ribosomal RNA [K01982]
- 133855658: 28S ribosomal RNA [K01982]
- 133855659: 28S ribosomal RNA [K01982]
- 133855660: 28S ribosomal RNA [K01982]
- 133855661: 28S ribosomal RNA [K01982]
- 133855662: 28S ribosomal RNA [K01982]
- 133855663: 28S ribosomal RNA [K01982]
- 133855664: 28S ribosomal RNA [K01982]
- 133855665: 28S ribosomal RNA [K01982]
- 133855666: 28S ribosomal RNA [K01982]
- 133855667: 28S ribosomal RNA [K01982]
- 133855669: 28S ribosomal RNA [K01982]
- 133855670: 28S ribosomal RNA [K01982]
- 133855671: 28S ribosomal RNA [K01982]
- 133855673: 28S ribosomal RNA [K01982]
- 133855674: 28S ribosomal RNA [K01982]
- 133855675: 28S ribosomal RNA [K01982]
- 133855676: 28S ribosomal RNA [K01982]
- 133855677: 28S ribosomal RNA [K01982]
- 133855678: 28S ribosomal RNA [K01982]
- 133855679: 28S ribosomal RNA [K01982]
- 133855681: 28S ribosomal RNA [K01982]
- 133855682: 28S ribosomal RNA [K01982]
- 133855683: 28S ribosomal RNA [K01982]
- 133855684: 28S ribosomal RNA [K01982]
- 133855685: 28S ribosomal RNA [K01982]
- 133855686: 28S ribosomal RNA [K01982]
- 133855687: 28S ribosomal RNA [K01982]
- 133855688: 28S ribosomal RNA [K01982]
- 133855689: 28S ribosomal RNA [K01982]
- 133855690: 28S ribosomal RNA [K01982]
- 133855692: 28S ribosomal RNA [K01982]
- 133855693: 28S ribosomal RNA [K01982]
- 133855694: 28S ribosomal RNA [K01982]
- 133855695: 28S ribosomal RNA [K01982]
- 133855696: 28S ribosomal RNA [K01982]
- 133855697: 28S ribosomal RNA [K01982]
- 133855698: 28S ribosomal RNA [K01982]
- 133855699: 28S ribosomal RNA [K01982]
- 133855700: 28S ribosomal RNA [K01982]
- 133855701: 28S ribosomal RNA [K01982]
- 133855703: 28S ribosomal RNA [K01982]
- 133855704: 28S ribosomal RNA [K01982]
- 133855705: 28S ribosomal RNA [K01982]
- 133855706: 28S ribosomal RNA [K01982]
- 133855707: 28S ribosomal RNA [K01982]
- 133855709: 28S ribosomal RNA [K01982]
- 133855710: 28S ribosomal RNA [K01982]
- 133855711: 28S ribosomal RNA [K01982]
- 133855712: 28S ribosomal RNA [K01982]
- 133855713: 28S ribosomal RNA [K01982]
- 133855715: 28S ribosomal RNA [K01982]
- 133855716: 28S ribosomal RNA [K01982]
- 133855717: 28S ribosomal RNA [K01982]
- 133855718: 28S ribosomal RNA [K01982]
- 133855719: 28S ribosomal RNA [K01982]
- 133855720: 28S ribosomal RNA [K01982]
- 133855721: 28S ribosomal RNA [K01982]
- 133855722: 28S ribosomal RNA [K01982]
- 133855723: 28S ribosomal RNA [K01982]
- 133855725: 28S ribosomal RNA [K01982]
- 133855727: 28S ribosomal RNA [K01982]
- 133855728: 28S ribosomal RNA [K01982]
- 133855729: 28S ribosomal RNA [K01982]
- 133855730: 28S ribosomal RNA [K01982]
- 133855731: 28S ribosomal RNA [K01982]
- 133855732: 28S ribosomal RNA [K01982]
- 133855733: 28S ribosomal RNA [K01982]
- 133855734: 28S ribosomal RNA [K01982]
- 133855735: 28S ribosomal RNA [K01982]
- 133855736: 28S ribosomal RNA [K01982]
- 133855738: 28S ribosomal RNA [K01982]
- 133855739: 28S ribosomal RNA [K01982]
- 133855741: 28S ribosomal RNA [K01982]
- 133855742: 28S ribosomal RNA [K01982]
- 133855743: 28S ribosomal RNA [K01982]
- 133855744: 28S ribosomal RNA [K01982]
- 133855745: 28S ribosomal RNA [K01982]
- 133855746: 28S ribosomal RNA [K01982]
- 133855747: 28S ribosomal RNA [K01982]
- 133855748: 28S ribosomal RNA [K01982]
- 133855750: 28S ribosomal RNA [K01982]
- 133855751: 28S ribosomal RNA [K01982]
- 133855752: 28S ribosomal RNA [K01982]
- 133855753: 28S ribosomal RNA [K01982]
- 133855754: 28S ribosomal RNA [K01982]
- 133855755: 28S ribosomal RNA [K01982]
- 133855758: 28S ribosomal RNA [K01982]
- 133855759: 28S ribosomal RNA [K01982]
- 133855760: 28S ribosomal RNA [K01982]
- 133855761: 28S ribosomal RNA [K01982]
- 133855763: 28S ribosomal RNA [K01982]
- 133855764: 28S ribosomal RNA [K01982]
- 133855765: 28S ribosomal RNA [K01982]
- 133855766: 28S ribosomal RNA [K01982]
- 133855767: 28S ribosomal RNA [K01982]
- 133855768: 28S ribosomal RNA [K01982]
- 133855769: 28S ribosomal RNA [K01982]
- 133855770: 28S ribosomal RNA [K01982]
- 133855771: 28S ribosomal RNA [K01982]
- 133855772: 28S ribosomal RNA [K01982]
- 133855775: 28S ribosomal RNA [K01982]
- 133855776: 28S ribosomal RNA [K01982]
- 133855777: 28S ribosomal RNA [K01982]
- 133855778: 28S ribosomal RNA [K01982]
- 133855779: 28S ribosomal RNA [K01982]
- 133855780: 28S ribosomal RNA [K01982]
- 133855781: 28S ribosomal RNA [K01982]
- 133855782: 28S ribosomal RNA [K01982]
- 133855783: 28S ribosomal RNA [K01982]
- 133855784: 28S ribosomal RNA [K01982]
- 133855786: 28S ribosomal RNA [K01982]
- 133855787: 28S ribosomal RNA [K01982]
- 133855788: 28S ribosomal RNA [K01982]
- 133855790: 28S ribosomal RNA [K01982]
- 133855791: 28S ribosomal RNA [K01982]
- 133855792: 28S ribosomal RNA [K01982]
- 133855793: 28S ribosomal RNA [K01982]
- 133855794: 28S ribosomal RNA [K01982]
- 133855795: 28S ribosomal RNA [K01982]
- 133855796: 28S ribosomal RNA [K01982]
- 133855798: 28S ribosomal RNA [K01982]
- 133855799: 28S ribosomal RNA [K01982]
- 133855800: 28S ribosomal RNA [K01982]
- 133855801: 28S ribosomal RNA [K01982]
- 133855802: 28S ribosomal RNA [K01982]
- 133855803: 28S ribosomal RNA [K01982]
- 133855804: 28S ribosomal RNA [K01982]
- 133855806: 28S ribosomal RNA [K01982]
- 133855807: 28S ribosomal RNA [K01982]
- 133855808: 28S ribosomal RNA [K01982]
- 133855810: 28S ribosomal RNA [K01982]
- 133855811: 28S ribosomal RNA [K01982]
- 133855812: 28S ribosomal RNA [K01982]
- 133855813: 28S ribosomal RNA [K01982]
- 133855814: 28S ribosomal RNA [K01982]
- 133855815: 28S ribosomal RNA [K01982]
- 133855816: 28S ribosomal RNA [K01982]
- 133855817: 28S ribosomal RNA [K01982]
- 133855818: 28S ribosomal RNA [K01982]
- 133855819: 28S ribosomal RNA [K01982]
- 133855822: 28S ribosomal RNA [K01982]
- 133855823: 28S ribosomal RNA [K01982]
- 133855824: 28S ribosomal RNA [K01982]
- 133855825: 28S ribosomal RNA [K01982]
- 133855826: 28S ribosomal RNA [K01982]
- 133855827: 28S ribosomal RNA [K01982]
- 133855828: 28S ribosomal RNA [K01982]
- 133855829: 28S ribosomal RNA [K01982]
- 133855830: 28S ribosomal RNA [K01982]
- 133855831: 28S ribosomal RNA [K01982]
- 133855833: 28S ribosomal RNA [K01982]
- 133855834: 28S ribosomal RNA [K01982]
- 133855835: 28S ribosomal RNA [K01982]
- 133855836: 28S ribosomal RNA [K01982]
- 133855838: 28S ribosomal RNA [K01982]
- 133855839: 28S ribosomal RNA [K01982]
- 133855840: 28S ribosomal RNA [K01982]
- 133855841: 28S ribosomal RNA [K01982]
- 133855842: 28S ribosomal RNA [K01982]
- 133855843: 28S ribosomal RNA [K01982]
- 133855845: 28S ribosomal RNA [K01982]
- 133855846: 28S ribosomal RNA [K01982]
- 133855847: 28S ribosomal RNA [K01982]
- 133855848: 28S ribosomal RNA [K01982]
- 133855849: 28S ribosomal RNA [K01982]
- 133855850: 28S ribosomal RNA [K01982]
- 133855851: 28S ribosomal RNA [K01982]
- 133855852: 28S ribosomal RNA [K01982]
- 133855854: 28S ribosomal RNA [K01982]
- 133855855: 28S ribosomal RNA [K01982]
- 133855857: 28S ribosomal RNA [K01982]
- 133855858: 28S ribosomal RNA [K01982]
- 133855859: 28S ribosomal RNA [K01982]
- 133855860: 28S ribosomal RNA [K01982]
- 133855861: 28S ribosomal RNA [K01982]
- 133855862: 28S ribosomal RNA [K01982]
- 133855863: 28S ribosomal RNA [K01982]
- 133855866: 28S ribosomal RNA [K01982]
- 133855867: 28S ribosomal RNA [K01982]
- 133855868: 28S ribosomal RNA [K01982]
- 133855870: 28S ribosomal RNA [K01982]
- 133855872: 28S ribosomal RNA [K01982]
- 133855873: 28S ribosomal RNA [K01982]
- 133855874: 28S ribosomal RNA [K01982]
- 133855875: 28S ribosomal RNA [K01982]
- 133855876: 28S ribosomal RNA [K01982]
- 133855877: 28S ribosomal RNA [K01982]
- 133855878: 28S ribosomal RNA [K01982]
- 133855879: 28S ribosomal RNA [K01982]
- 133855880: 28S ribosomal RNA [K01982]
- 133855882: 28S ribosomal RNA [K01982]
- 133855883: 28S ribosomal RNA [K01982]
- 133855884: 28S ribosomal RNA [K01982]
- 133855885: 28S ribosomal RNA [K01982]
- 133855886: 28S ribosomal RNA [K01982]
- 133855888: 28S ribosomal RNA [K01982]
- 133855889: 28S ribosomal RNA [K01982]
- 133855890: 28S ribosomal RNA [K01982]
- 133855891: 28S ribosomal RNA [K01982]
- 133855892: 28S ribosomal RNA [K01982]
- 133855894: 28S ribosomal RNA [K01982]
- 133855895: 28S ribosomal RNA [K01982]
- 133855896: 28S ribosomal RNA [K01982]
- 133855897: 28S ribosomal RNA [K01982]
- 133855898: 28S ribosomal RNA [K01982]
- 133855899: 28S ribosomal RNA [K01982]
- 133855900: 28S ribosomal RNA [K01982]
- 133855901: 28S ribosomal RNA [K01982]
- 133855902: 28S ribosomal RNA [K01982]
- 133855903: 28S ribosomal RNA [K01982]
- 133855905: 28S ribosomal RNA [K01982]
- 133855906: 28S ribosomal RNA [K01982]
- 133855907: 28S ribosomal RNA [K01982]
- 133855908: 28S ribosomal RNA [K01982]
- 133855909: 28S ribosomal RNA [K01982]
- 133855910: 28S ribosomal RNA [K01982]
- 133855911: 28S ribosomal RNA [K01982]
- 133855912: 28S ribosomal RNA [K01982]
- 133855913: 28S ribosomal RNA [K01982]
- 133855914: 28S ribosomal RNA [K01982]
- 133855916: 28S ribosomal RNA [K01982]
- 133855917: 28S ribosomal RNA [K01982]
- 133855918: 28S ribosomal RNA [K01982]
- 133855919: 28S ribosomal RNA [K01982]
- 133855920: 28S ribosomal RNA [K01982]
- 133855921: 28S ribosomal RNA [K01982]
- 133855922: 28S ribosomal RNA [K01982]
- 133855923: 28S ribosomal RNA [K01982]
- 133855924: 28S ribosomal RNA [K01982]
- 133855925: 28S ribosomal RNA [K01982]
- 133855927: 28S ribosomal RNA [K01982]
- 133855928: 28S ribosomal RNA [K01982]
- 133855929: 28S ribosomal RNA [K01982]
- 133855930: 28S ribosomal RNA [K01982]
- 133855931: 28S ribosomal RNA [K01982]
- 133855932: 28S ribosomal RNA [K01982]
- 133855934: 28S ribosomal RNA [K01982]
- 133855935: 28S ribosomal RNA [K01982]
- 133855936: 28S ribosomal RNA [K01982]
- 133855937: 28S ribosomal RNA [K01982]
- 133855939: 28S ribosomal RNA [K01982]
- 133855940: 28S ribosomal RNA [K01982]
- 133855941: 28S ribosomal RNA [K01982]
- 133855942: 28S ribosomal RNA [K01982]
- 133855943: 28S ribosomal RNA [K01982]
- 133855944: 28S ribosomal RNA [K01982]
- 133855945: 28S ribosomal RNA [K01982]
- 133855946: 28S ribosomal RNA [K01982]
- 133855947: 28S ribosomal RNA [K01982]
- 133855948: 28S ribosomal RNA [K01982]
- 133855950: 28S ribosomal RNA [K01982]
- 133855951: 28S ribosomal RNA [K01982]
- 133855952: 28S ribosomal RNA [K01982]
- 133855953: 28S ribosomal RNA [K01982]
- 133855954: 28S ribosomal RNA [K01982]
- 133855955: 28S ribosomal RNA [K01982]
- 133855956: 28S ribosomal RNA [K01982]
- 133855957: 28S ribosomal RNA [K01982]
- 133855958: 28S ribosomal RNA [K01982]
- 133855959: 28S ribosomal RNA [K01982]
- 133855961: 28S ribosomal RNA [K01982]
- 133855962: 28S ribosomal RNA [K01982]
- 133855963: 28S ribosomal RNA [K01982]
- 133855964: 28S ribosomal RNA [K01982]
- 133855965: 28S ribosomal RNA [K01982]
- 133855966: 28S ribosomal RNA [K01982]
- 133855967: 28S ribosomal RNA [K01982]
- 133855968: 28S ribosomal RNA [K01982]
- 133855970: 28S ribosomal RNA [K01982]
- 133855971: 28S ribosomal RNA [K01982]
- 133855973: 28S ribosomal RNA [K01982]
- 133855974: 28S ribosomal RNA [K01982]
- 133855975: 28S ribosomal RNA [K01982]
- 133855976: 28S ribosomal RNA [K01982]
- 133855977: 28S ribosomal RNA [K01982]
- 133855978: 28S ribosomal RNA [K01982]
- 133855979: 28S ribosomal RNA [K01982]
- 133855980: 28S ribosomal RNA [K01982]
- 133855981: 28S ribosomal RNA [K01982]
- 133855982: 28S ribosomal RNA [K01982]
- 133855984: 28S ribosomal RNA [K01982]
- 133855985: 28S ribosomal RNA [K01982]
- 133855986: 28S ribosomal RNA [K01982]
- 133855987: 28S ribosomal RNA [K01982]
- 133855988: 28S ribosomal RNA [K01982]
- 133855989: 28S ribosomal RNA [K01982]
- 133855990: 28S ribosomal RNA [K01982]
- 133855991: 28S ribosomal RNA [K01982]
- 133855992: 28S ribosomal RNA [K01982]
- 133855993: 28S ribosomal RNA [K01982]
- 133855996: 28S ribosomal RNA [K01982]
- 133855997: 28S ribosomal RNA [K01982]
- 133855998: 28S ribosomal RNA [K01982]
- 133855999: 28S ribosomal RNA [K01982]
- 133856000: 28S ribosomal RNA [K01982]
- 133856001: 28S ribosomal RNA [K01982]
- 133856002: 28S ribosomal RNA [K01982]
- 133856003: 28S ribosomal RNA [K01982]
- 133856004: 28S ribosomal RNA [K01982]
- 133856005: 28S ribosomal RNA [K01982]
- 133856007: 28S ribosomal RNA [K01982]
- 133856008: 28S ribosomal RNA [K01982]
- 133856009: 28S ribosomal RNA [K01982]
- 133856010: 28S ribosomal RNA [K01982]
- 133856012: 28S ribosomal RNA [K01982]
- 133856013: 28S ribosomal RNA [K01982]
- 133856014: 28S ribosomal RNA [K01982]
- 133856015: 28S ribosomal RNA [K01982]
- 133856016: 28S ribosomal RNA [K01982]
- 133856017: 28S ribosomal RNA [K01982]
- 133856019: 28S ribosomal RNA [K01982]
- 133856020: 28S ribosomal RNA [K01982]
- 133856021: 28S ribosomal RNA [K01982]
- 133856022: 28S ribosomal RNA [K01982]
- 133856023: 28S ribosomal RNA [K01982]
- 133856024: 28S ribosomal RNA [K01982]
- 133856025: 28S ribosomal RNA [K01982]
- 133856026: 28S ribosomal RNA [K01982]
- 133856028: 28S ribosomal RNA [K01982]
- 133856029: 28S ribosomal RNA [K01982]
- 133856031: 28S ribosomal RNA [K01982]
- 133856032: 28S ribosomal RNA [K01982]
- 133856033: 28S ribosomal RNA [K01982]
- 133856034: 28S ribosomal RNA [K01982]
- 133856036: 28S ribosomal RNA [K01982]
- 133856037: 28S ribosomal RNA [K01982]
- 133856038: 28S ribosomal RNA [K01982]
- 133856039: 28S ribosomal RNA [K01982]
- 133856040: 28S ribosomal RNA [K01982]
- 133856042: 28S ribosomal RNA [K01982]
- 133856044: 28S ribosomal RNA [K01982]
- 133856045: 28S ribosomal RNA [K01982]
- 133856047: 28S ribosomal RNA [K01982]
- 133856048: 28S ribosomal RNA [K01982]
- 133856049: 28S ribosomal RNA [K01982]
- 133856050: 28S ribosomal RNA [K01982]
- 133856052: 28S ribosomal RNA [K01982]
- 133856054: 28S ribosomal RNA [K01982]
- 133856055: 28S ribosomal RNA [K01982]
- 133856056: 28S ribosomal RNA [K01982]
- 133856058: 28S ribosomal RNA [K01982]
- 133852794: 5S ribosomal RNA [K01981]
- 133852795: 5S ribosomal RNA [K01981]
- 133852796: 5S ribosomal RNA [K01981]
- 133852797: 5S ribosomal RNA [K01981]
- 133852798: 5S ribosomal RNA [K01981]
- 133852799: 5S ribosomal RNA [K01981]
- 133852800: 5S ribosomal RNA [K01981]
- 133852801: 5S ribosomal RNA [K01981]
- 133852802: 5S ribosomal RNA [K01981]
- 133852803: 5S ribosomal RNA [K01981]
- 133852804: 5S ribosomal RNA [K01981]
- 133852805: 5S ribosomal RNA [K01981]
- 133852807: 5S ribosomal RNA [K01981]
- 133852808: 5S ribosomal RNA [K01981]
- 133852809: 5S ribosomal RNA [K01981]
- 133852810: 5S ribosomal RNA [K01981]

This pathway is Ribosome biogenesis in eukaryotes - Alnus glutinosa (common alder).
KEGG pathway aglu03008
